L-isoleucine biosynthesis in Heliophilum fasciatum

Class: Amino-acid biosynthesis. Proteins placed by automatic annotation (unreviewed entries).

Sub-pathway: 2-oxobutanoate from pyruvate
Step 1 of 3: (R)-citramalate synthase (EC 2.3.3.21). Genes: EDD73_10766 (A0A4R2S0Z5)
  pyruvate + acetyl-CoA + H2O = (3R)-citramalate + CoA + H(+) [RHEA:19045]

Sub-pathway: L-isoleucine from 2-oxobutanoate
Step 1 of 4: acetolactate synthase (EC 2.2.1.6). Genes: EDD73_12015 (A0A4R2RIQ3), EDD73_12014 (A0A4R2RK84), EDD73_10761 (A0A4R2RM13), EDD73_10759 (A0A4R2RPL1)
  2 pyruvate + H(+) = (2S)-2-acetolactate + CO2 [RHEA:25249]
Step 2 of 4: ketol-acid reductoisomerase (NADP(+)) (EC 1.1.1.86); ketol-acid reductoisomerase [NAD(P)(+)] (EC 1.1.1.383). Genes: ilvC (EDD73_10760, A0A4R2RQH2)
  (2R)-2,3-dihydroxy-3-methylbutanoate + NADP(+) = (2S)-2-acetolactate + NADPH + H(+) [RHEA:22068]
  (2R,3R)-2,3-dihydroxy-3-methylpentanoate + NADP(+) = (S)-2-ethyl-2-hydroxy-3-oxobutanoate + NADPH + H(+) [RHEA:13493]
Step 3 of 4: dihydroxy-acid dehydratase (EC 4.2.1.9). Genes: ilvD (EDD73_10758, A0A4R2RRC0)
  (2R)-2,3-dihydroxy-3-methylbutanoate = 3-methyl-2-oxobutanoate + H2O [RHEA:24809]
  (2R,3R)-2,3-dihydroxy-3-methylpentanoate = (S)-3-methyl-2-oxopentanoate + H2O [RHEA:27694]
Step 4 of 4: branched-chain-amino-acid transaminase (EC 2.6.1.42). Genes: ilvE (EDD73_10757, A0A4V2SX59)
  L-leucine + 2-oxoglutarate = 4-methyl-2-oxopentanoate + L-glutamate [RHEA:18321]
  L-valine + 2-oxoglutarate = 3-methyl-2-oxobutanoate + L-glutamate [RHEA:24813]
  L-isoleucine + 2-oxoglutarate = (S)-3-methyl-2-oxopentanoate + L-glutamate [RHEA:24801]
